# Phaeobacter piscinae P13

Carbohydrate-active enzymes of this genome, by CAZy family (locus or protein name [GenBank protein]).
Taxonomy ID: 1580596
Lineage: cellular organisms; Bacteria; Pseudomonadati; Pseudomonadota; Alphaproteobacteria; Rhodobacterales; Roseobacteraceae; Phaeobacter
Glycoside Hydrolases (GH) in 29 proteins; GlycosylTransferases (GT) in 54 proteins; Carbohydrate Esterases (CE) in 4 proteins; Carbohydrate-Binding Modules (CBM) in 3 proteins

GH1 (1): PhaeoP13_00702 (BglA) [ATG42663.1]
GH3 (1): PhaeoP13_01040 [ATG42990.1]
GH13 (1): PhaeoP13_00707 (AglA) [ATG42668.1]
GH16 (1): PhaeoP13_03488 [ATG45371.1]
GH23 (10): PhaeoP13_00535 [ATG42498.1]; PhaeoP13_03734 [ATG45616.1]; PhaeoP13_03850 [ATG45732.1]; PhaeoP13_03739 [ATG45621.1]; PhaeoP13_01313 [ATG43257.1]; PhaeoP13_04127 [ATG46009.1]; PhaeoP13_02674 [ATG44581.1]; PhaeoP13_03942 [ATG45824.1]; PhaeoP13_03855 [ATG45737.1]; PhaeoP13_01688 [ATG43625.1]
GH24 (1): PhaeoP13_01740 (RrrD) [ATG43677.1]
GH25 (1): PhaeoP13_02775 [ATG44681.1]
GH36 (1): PhaeoP13_00639 [ATG42601.1]
GH42 (1): PhaeoP13_00633 (BgaB) [ATG42595.1]
GH102 (1): PhaeoP13_03349 [ATG45236.1]
GH103 (5): PhaeoP13_03562 [ATG45445.1]; PhaeoP13_03549 [ATG45432.1]; PhaeoP13_03478 [ATG45361.1]; PhaeoP13_01176 [ATG43124.1]; PhaeoP13_02985 [ATG44885.1]
GH108 (1): PhaeoP13_01599 [ATG43536.1]
GH186 (1): PhaeoP13_01156 (MdoG) [ATG43104.1]
GH188 (1): PhaeoP13_01232 [ATG43179.1]
GHnc (2): PhaeoP13_03140 [ATG45031.1]; PhaeoP13_03398 [ATG45284.1]
GT1 (2): PhaeoP13_00348 [ATG42314.1]; PhaeoP13_00352 [ATG42318.1]
GT2 (16): PhaeoP13_00455 [ATG42418.1]; PhaeoP13_03490 [ATG45373.1]; PhaeoP13_01548 [ATG43488.1]; PhaeoP13_00456 [ATG42419.1]; PhaeoP13_00424 [ATG42388.1]; PhaeoP13_03496 [ATG45379.1]; PhaeoP13_00446 [ATG42410.1]; PhaeoP13_01155 (MdoH) [ATG43103.1]; PhaeoP13_03495 [ATG45378.1]; PhaeoP13_00143 [ATG42110.1]; PhaeoP13_03491 [ATG45374.1]; PhaeoP13_04085 [ATG45967.1]; PhaeoP13_00583 [ATG42546.1]; PhaeoP13_04079 [ATG45961.1]; PhaeoP13_02564 [ATG44477.1]; PhaeoP13_00451 [ATG42415.1]
GT4 (6): PhaeoP13_00351 (WcaL) [ATG42317.1]; PhaeoP13_04116 [ATG45998.1]; PhaeoP13_00350 [ATG42316.1]; PhaeoP13_00942 (LpcC) [ATG42892.1]; PhaeoP13_00445 [ATG42409.1]; PhaeoP13_04086 [ATG45968.1]
GT11 (1): PhaeoP13_03115 [ATG45006.1]
GT14 (2): PhaeoP13_02730 [ATG44637.1]; PhaeoP13_03422 [ATG45308.1]
GT19 (1): PhaeoP13_01333 (LpxB) [ATG43277.1]
GT25 (1): PhaeoP13_03110 [ATG45001.1]
GT26 (1): PhaeoP13_00454 (fragment) [ATG42417.1]
GT28 (1): PhaeoP13_00886 (MurG) [ATG42836.1]
GT30 (2): PhaeoP13_03159 [ATG45050.1]; PhaeoP13_00943 (WaaA) [ATG42893.1]
GT32+GTnc (1): PhaeoP13_02094 [ATG44020.1]
GT41 (3): PhaeoP13_02929 [ATG44830.1]; PhaeoP13_01627 [ATG43564.1]; PhaeoP13_01445 [ATG43388.1]
GT51 (4): PhaeoP13_03438 [ATG45322.1]; PhaeoP13_01894 (MrcA) [ATG43830.1]; PhaeoP13_02717 [ATG44624.1]; PhaeoP13_00061 [ATG42032.1]
GT107+GT107 (1): PhaeoP13_00814 (KpsC) [ATG42770.1]
GT119 (2): PhaeoP13_02432 (MrdB) [ATG44346.1]; PhaeoP13_00885 (FtsW) [ATG42835.1]
GTnc (8): PhaeoP13_01016 [ATG42966.1]; PhaeoP13_02239 [ATG44162.1]; PhaeoP13_01104 [ATG43052.1]; PhaeoP13_03272 [ATG45159.1]; PhaeoP13_02095 [ATG44021.1]; PhaeoP13_03636 [ATG45518.1]; PhaeoP13_03421 [ATG45307.1]; PhaeoP13_03497 [ATG45380.1]
CE4 (1): PhaeoP13_00463 [ATG42426.1]
CE4+GT2 (1): PhaeoP13_00119 [ATG42090.1]
CE9 (1): PhaeoP13_02567 (NagA) [ATG44480.1]
CE11 (1): PhaeoP13_00895 (LpxC) [ATG42845.1]
CBM50 (2): PhaeoP13_01798 [ATG43734.1]; PhaeoP13_00010 [ATG41987.1]
CBM50+CBM50 (1): PhaeoP13_00998 [ATG42948.1]